Organism: Homo sapiens

Components:
1. COL2A1 (Collagen alpha-1(II) chain, UniProt P02458)
2. OSCAR (Osteoclast-associated immunoglobulin-like receptor, UniProt Q8IYS5)

hu.MAP: huMAP3_13104.1
Evidence: machine learning method evidence used in automatic assertion (ECO:0008004)

Complex: Predicted complex COL2A1-OSCAR
Complex Portal accession: CPX-14533